Organism: Lachancea nothofagi CBS 11611. Proteins placed by automatic annotation (unreviewed entries).

Member: phosphatidylethanolamine N-methyltransferase (EC 2.1.1.17). Genes: LANO_0D07976G (A0A1G4JIR0)
  a 1,2-diacyl-sn-glycero-3-phosphoethanolamine + S-adenosyl-L-methionine = a 1,2-diacyl-sn-glycero-3-phospho-N-methylethanolamine + S-adenosyl-L-homocysteine + H(+) [RHEA:11164]
Member: phosphatidyl-N-methylethanolamine N-methyltransferase (EC 2.1.1.71). Genes: LANO_0E16424G (A0A1G4K215)
  a 1,2-diacyl-sn-glycero-3-phospho-N-methylethanolamine + S-adenosyl-L-methionine = a 1,2-diacyl-sn-glycero-3-phospho-N,N-dimethylethanolamine + S-adenosyl-L-homocysteine + H(+) [RHEA:32735]
  a 1,2-diacyl-sn-glycero-3-phospho-N,N-dimethylethanolamine + S-adenosyl-L-methionine = a 1,2-diacyl-sn-glycero-3-phosphocholine + S-adenosyl-L-homocysteine + H(+) [RHEA:32739]

Pathway: phosphatidylcholine biosynthesis (phospholipid metabolism) in Lachancea nothofagi CBS 11611.
